HMGB2
Organism: Sus scrofa
Protein name: High mobility group protein B2

Receptors in cell-cell communication lists:
- LRP1: listed by ConnectomeDB2025; inferred from the human pair; PMID 36028175